Organism: Candidatus Scalindua japonica. Proteins placed by automatic annotation (unreviewed entries).

Sub-pathway: dimethylallyl diphosphate from (2E)-4-hydroxy-3-methylbutenyl diphosphate
Step 1 of 1: 4-hydroxy-3-methylbut-2-enyl diphosphate reductase (EC 1.17.7.4). Genes: ispH (SCALIN_C13_0035, A0A286TXE0)
  dimethylallyl diphosphate + 2 oxidized [2Fe-2S]-[ferredoxin] + H2O = (2E)-4-hydroxy-3-methylbut-2-enyl diphosphate + 2 reduced [2Fe-2S]-[ferredoxin] + 2 H(+) [RHEA:24825]
  isopentenyl diphosphate + 2 oxidized [2Fe-2S]-[ferredoxin] + H2O = (2E)-4-hydroxy-3-methylbut-2-enyl diphosphate + 2 reduced [2Fe-2S]-[ferredoxin] + 2 H(+) [RHEA:24488]

Pathway: dimethylallyl diphosphate biosynthesis (isoprenoid biosynthesis) in Candidatus Scalindua japonica.
